Amino acid metabolism > biosynthesis > glutamate family > histidine > ribose-phosphate diphosphokinase
Tarenaya hassleriana, MapMan bin assignment (PLAZA 5.0)

Identifier: 4.1.1.2.1
Parent bin: Amino acid metabolism > biosynthesis > glutamate family > histidine

Genes assigned to this bin (3):
- THA.LOC104802279
- THA.LOC104803267
- THA.LOC104809581
